A KEGG organism pathway
Organism: Nocardioides dongxiaopingii (Prokaryotes > Bacteria > Actinomycetota > Nocardioides)
Derived from the reference map by orthology, which does not show that the pathway is active here.

Reactions:
  3-Cyano-L-alanine => gamma-Glutamyl-beta-cyanoalanine. 3-Cyano-L-alanine + L-Glutamate <=> gamma-Glutamyl-beta-cyanoalanine + H2O (R03970, EC 2.3.2.2). Catalysed by gamma-glutamyltranspeptidase / glutathione hydrolase: ggt (FE634_15975).
  3-Aminopropiononitrile => gamma-Glutamyl-beta-aminopropiononitrile. 3-Aminopropiononitrile + L-Glutamate <=> gamma-Glutamyl-beta-aminopropiononitrile + H2O (R03971, EC 2.3.2.2). Catalysed by gamma-glutamyltranspeptidase / glutathione hydrolase: ggt.
  Dhurrin => (S)-4-Hydroxymandelonitrile. Dhurrin + H2O <=> (S)-4-Hydroxymandelonitrile + beta-D-Glucose (R10035, EC 3.2.1.21). Catalysed by beta-glucosidase: FE634_02540, FE634_20545.
  Glycine <=> L-Serine. 5,10-Methylenetetrahydrofolate + Glycine + H2O <=> Tetrahydrofolate + L-Serine (R00945, EC 2.1.2.1). Catalysed by glycine hydroxymethyltransferase: FE634_12730.
  Prunasin => Mandelonitrile. Prunasin + H2O <=> Mandelonitrile + D-Glucose (R02558, EC 3.2.1.21). Catalysed by beta-glucosidase: FE634_02540, FE634_20545.
  Amygdalin => Prunasin. Prunasin + D-Glucose <=> Amygdalin + H2O (R02985, EC 3.2.1.21). Catalysed by beta-glucosidase: FE634_02540, FE634_20545.
  Lotaustralin => (2R)-2-Hydroxy-2-methylbutanenitrile. Lotaustralin + H2O <=> (2R)-2-Hydroxy-2-methylbutanenitrile + beta-D-Glucose (R10039, EC 3.2.1.21). Catalysed by beta-glucosidase: FE634_02540, FE634_20545.
  Linamarin => Acetone cyanohydrin. Linamarin + H2O <=> Acetone cyanohydrin + beta-D-Glucose (R10040, EC 3.2.1.21). Catalysed by beta-glucosidase: FE634_02540, FE634_20545.

The pathway described above: Cyanoamino acid metabolism - Nocardioides dongxiaopingii
KEGG pathway noo00460
Class: Metabolism > Metabolism of other amino acids
